One subsystem of phaeogem Chrysoparadoxa australica, a genome-scale metabolic model of Chrysoparadoxa australica: 3 reactions and 1 gene.

reaction | equation | compartment | EC | gene rule | PMID
GalT | UDP-α-D-galactose + an N-acetyl-β-D-glucosaminyl-R => a type 2 histo-blood group antigen precursor disaccharide + H+ + UDP | cytosol | - | C_australica_Contig_1115_3_1 | -
RXN-15276 | UDP-α-D-galactose + an N-acetyl-β-D-glucosaminyl-(1,3)-β-D-galactosyl-(1,4)-N-acetyl-β-D-glucosaminyl-R => an i antigen + H+ + UDP | cytosol | - | C_australica_Contig_1115_3_1 | -
RXN-15278 | UDP-α-D-galactose + a β-D-Gal-(1→4)-β-D-GlcNAc-(1→3)-[β-D-GlcNAc-(1→6)]-β-D-Gal-(1→4)-β-D-GlcNAc-R => an I antigen + H+ + UDP | cytosol | - | C_australica_Contig_1115_3_1 | -

Subsystem: i antigen and I antigen biosynthesis